Glutamate metabolism in Porphyrobacter cryptus DSM 12079
Subsystem of EMBL GEMs Porphyrobacter cryptus DSM 12079, a genome-scale metabolic model of Porphyrobacter cryptus DSM 12079. It holds 5 reactions and 6 genes.
The model file names no subsystems; reactions are grouped by the subsystem or pathway that their identifiers have in BiGG, VMH, KEGG or MetaCyc, so a group may be only a fragment of its pathway.

reaction | equation | compartment | EC | gene rule | PMID
Glutamine synthetase | ATP + L-Glutamate + Ammonium → ADP + L-Glutamine + H+ + Phosphate | cytosol | 6.3.1.2 | WP_027442913.1 | -
Glutaminase | L-Glutamine + H2O → L-Glutamate + Ammonium | cytosol | 6.3.5.5 | WP_027442841.1 | -
Glutamate dehydrogenase  NAD | L-Glutamate + H2O + Nicotinamide adenine dinucleotide → 2-Oxoglutarate + H+ + Nicotinamide adenine dinucleotide - reduced + Ammonium | cytosol | 1.4.1.4 | WP_027443408.1 or WP_027444276.1 | -
Glutamate dehydrogenase (NADP) | L-Glutamate + H2O + Nicotinamide adenine dinucleotide phosphate ⇌ 2-Oxoglutarate + H+ + Nicotinamide adenine dinucleotide phosphate - reduced + Ammonium | cytosol | 1.4.1.4 | WP_027444276.1 | -
Glutamate synthase (NADPH) | 2-Oxoglutarate + L-Glutamine + H+ + Nicotinamide adenine dinucleotide phosphate - reduced → 2 L-Glutamate + Nicotinamide adenine dinucleotide phosphate | cytosol | 1.4.1.13 | WP_027442492.1 and WP_027442493.1 | -

Genes: WP_027442913.1, WP_027443408.1, WP_027444276.1, WP_027442841.1, WP_027442492.1, WP_027442493.1